# Salmonella enterica subsp. enterica serovar Enteritidis str. EC20090135

Carbohydrate-active enzymes of this genome, by CAZy family (locus or protein name [GenBank protein]).
Taxonomy ID: 1412460
Lineage: cellular organisms; Bacteria; Pseudomonadati; Pseudomonadota; Gammaproteobacteria; Enterobacterales; Enterobacteriaceae; Salmonella; Salmonella enterica; Salmonella enterica subsp. enterica; Salmonella enterica subsp. enterica serovar Enteritidis
Glycoside Hydrolases (GH) in 45 proteins; GlycosylTransferases (GT) in 43 proteins; Carbohydrate Esterases (CE) in 3 proteins; Carbohydrate-Binding Modules (CBM) in 12 proteins

GH1
  AU38_18365 [AHP71493.1]
  AU38_14710 [AHP70800.1]
GH3
  AU38_09525 [AHP69815.1]
  AU38_10915 [AHP70079.1]
GH4
  AU38_08940 [AHP69707.1]
GH8
  AU38_17550 [AHP71338.1]
GH13
  AU38_07725 [AHP69474.1]
  AU38_17810 (MalS) [AHP71387.1]
  AU38_05405 [AHP69036.1]
  AU38_21695 [AHP72108.1]
GH18+CBM5
  AU38_00080 [AHP68030.1]
GH19
  AU38_05980 (fragment) [AHP69146.1]
GH19+CBM73
  AU38_01190 [AHP68249.1]
GH23
  AU38_13805 [AHP70624.1]
  AU38_22395 [AHP72232.1]
  AU38_12900 [AHP70455.1]
  AU38_06360 (EmtA) [AHP69216.1]
GH23+CBM50+CBM50
  AU38_01325 (MltD) [AHP68270.1]
GH24
  AU38_22675 [AHP72286.1]
  AU38_17490 (fragment) [AHP71326.1]
  AU38_23105 (fragment) [AHP72361.1]
  AU38_05910 [AHP69133.1]
GH31
  AU38_00205 [AHP68054.1]
  AU38_18230 [AHP71471.1]
  AU38_19675 [AHP71733.1]
GH33
  AU38_09320 [AHP69776.1]
GH37
  AU38_17480 (TreF) [AHP71324.1]
  AU38_06375 (TreA) [AHP69219.1]
GH43
  AU38_00750 [AHP68162.1]
GH73
  AU38_09660 (FlgJ) [AHP69842.1]
GH77
  AU38_17035 (MalQ) [AHP71238.1]
GH102
  AU38_14380 (MltA) [AHP70738.1]
GH103
  AU38_13575 [AHP70579.1]
GH105
  AU38_05655 [AHP69083.1]
GH108
  AU38_07200 [AHP69373.1]
  AU38_00070 [AHP68028.1]
GH127
  AU38_17885 [AHP71402.1]
GH186
  AU38_09820 (MdoG) [AHP69873.1]
  AU38_07390 (MdoD) [AHP69408.1]
GHnc
  AU38_18460 [AHP71510.1]
GT1
  AU38_13285 [AHP70527.1]
GT2
  AU38_11525 [AHP70194.1]
  AU38_09815 [AHP69872.1]
  AU38_10515 [AHP70000.1]
  AU38_10650 [AHP70027.1]
  AU38_02735 [AHP68536.1]
  AU38_17560 (BcsA) [AHP71340.1]
  AU38_10670 [AHP70031.1]
  AU38_18025 [AHP71430.1]
  AU38_10525 [AHP70002.1]
  AU38_12030 (short fragment) [AHP70291.1]
GT4
  AU38_18085 [AHP71442.1]
  AU38_18060 [AHP71437.1]
  AU38_10595 [AHP70016.1]
  AU38_10625 [AHP70022.1]
  AU38_10520 [AHP70001.1]
  AU38_18100 [AHP71445.1]
GT5
  AU38_17140 (GlgA) [AHP71258.1]
GT8
  AU38_18075 [AHP71440.1]
  AU38_18080 [AHP71441.1]
GT9
  AU38_18045 [AHP71434.1]
  AU38_18050 [AHP71435.1]
  AU38_18105 [AHP71446.1]
GT19
  AU38_01170 (LpxB) [AHP68245.1]
GT20
  AU38_05575 [AHP69067.1]
GT26
  AU38_19270 [AHP71660.1]
GT28
  AU38_00640 (MurG) [AHP68140.1]
GT30
  AU38_18110 [AHP71447.1]
GT35
  AU38_17040 [AHP71239.1]
  AU38_17135 [AHP71257.1]
GT51
  AU38_16935 (MrcA) [AHP71218.1]
  AU38_00970 (MrcB) [AHP68205.1]
  AU38_12725 [AHP70421.1]
  AU38_16095 (MtgA) [AHP71062.1]
GT56
  AU38_19260 [AHP71658.1]
GT73
  AU38_18065 [AHP71438.1]
GT83
  AU38_22900 (ArnT) [AHP72326.1]
GT119
  AU38_00635 [AHP68139.1]
  AU38_03110 [AHP68610.1]
GT120
  AU38_19265 [AHP71659.1]
GT121
  AU38_18055 [AHP71436.1]
GTnc
  AU38_10660 [AHP70029.1]
  AU38_20405 [AHP71864.1]
CE8
  AU38_03805 [AHP68728.1]
CE9
  AU38_03335 (NagA) [AHP68647.1]
CE11
  AU38_00670 (LpxC) [AHP68146.1]
CBM34+GH13
  AU38_01955 [AHP68387.1]
CBM48+GH13
  AU38_07720 [AHP69473.1]
  AU38_17155 [AHP71261.1]
  AU38_17150 [AHP71260.1]
  AU38_07730 [AHP69475.1]
CBM50
  AU38_05760 [AHP69104.1]
  AU38_14040 (NlpD) [AHP70670.1]
  AU38_14640 [AHP70786.1]
  AU38_13390 [AHP70548.1]